A KEGG organism pathway
Organism: Amyelois transitella (navel orangeworm) (Eukaryotes > Animals > Insects > Lepidoptera)
Projected from a reference pathway through KEGG orthologs, so not all of it need apply to this organism.
Only part of this genome's gene assignments is listed here.

## Interactions and regulation (reference wiring, genes placed by orthology)
InR activates chico.
chico activates Pi3K92E/Pi3K21B.
Pi3K92E/Pi3K21B activates Phosphatidylinositol-3,4,5-trisphosphate.
Phosphatidylinositol-3,4,5-trisphosphate activates Akt.
Akt activates rut group (rut, Adcy2, Ac3, Ac13E, 106142307 [ADCY5], 106139315 [ADCY8]).
Akt inhibits foxo by phosphorylation.
Akt activates raptor by phosphorylation.
Akt indirectly activates AMPKalpha/alc/106133645 [PRKAG].
rut group activates 3',5'-Cyclic AMP.
3',5'-Cyclic AMP activates 106131119 [PKA].
106131119 [PKA] inhibits foxo by phosphorylation.
foxo induces expression of Sod2 and Atg5.
AMPKalpha/alc/106133645 [PRKAG] inhibits raptor.
raptor activates S6k by phosphorylation.
Ras85D activates Pi3K92E/Pi3K21B.
foxo induces expression of Sod2/Time and 106140297 [HSPA1_6_8]/106143323 [HSPA1_6_8]/106137133 [CRYAB].
raptor inhibits Thor.
Thor induces expression of Sod2/Time and 106140297 [HSPA1_6_8]/106143323 [HSPA1_6_8]/106137133 [CRYAB].
InR activates Pi3K92E.
chico activates Pi3K92E.
Pi3K92E activates Phosphatidylinositol-3,4,5-trisphosphate.
S6k inhibits fkh.
fkh induces expression of Sod2.
Ras85D activates 106138202 [adenylate cyclase].
106138202 [adenylate cyclase] activates 3',5'-Cyclic AMP.

## Genes
Pi3K92E (106134518): phosphatidylinositol-4,5-bisphosphate 3-kinase catalytic subunit alpha/beta/delta [K00922; EC 2.7.1.153]
106138202: adenylate cyclase [K01768; EC 4.6.1.1]
Pi3K21B (106129178): phosphoinositide-3-kinase regulatory subunit alpha/beta/delta [K02649]
106140297: heat shock protein 68-like [K03283]
106143323: heat shock protein 68-like isoform X1 [K03283]
106132044: ATP-dependent Clp protease ATP-binding subunit ClpB [K03695]
106131119: cAMP-dependent protein kinase catalytic subunit alpha-like [K04345; EC 2.7.11.11]
Akt (106137954): RAC serine/threonine-protein kinase [K04456; EC 2.7.11.1]
InR (106140127): insulin receptor [K04527; EC 2.7.10.1]
Sod2 (106143409): superoxide dismutase, Fe-Mn family [K04564; EC 1.15.1.1]
Time (106140315): uncharacterized protein LOC106140315 [K04565; EC 1.15.1.1]
S6k (106131897): ribosomal protein S6 kinase beta [K04688; EC 2.7.11.1]
HDAC1 (106135102): histone deacetylase 1/2 [K06067; EC 3.5.1.98]
AMPKalpha (106133338): 5'-AMP-activated protein kinase, catalytic alpha subunit [K07198; EC 2.7.11.31]
alc (106132416): 5'-AMP-activated protein kinase, regulatory beta subunit [K07199]
106133645: 5'-AMP-activated protein kinase, regulatory gamma subunit [K07200]
raptor (106133142): regulatory associated protein of mTOR [K07204]
Ras85D (106129666): GTPase KRas [K07827]
fkh (106130490): forkhead box protein A2, hepatocyte nuclear factor 3-beta [K08035]
rut (106139091): adenylate cyclase 1 [K08041; EC 4.6.1.1]
Adcy2 (106133297): adenylate cyclase 2 [K08042; EC 4.6.1.1]
Ac3 (106143008): adenylate cyclase 3 [K08043; EC 4.6.1.1]
106142307: adenylate cyclase 5 [K08045; EC 4.6.1.1]
106139315: adenylate cyclase 8 [K08048; EC 4.6.1.1]
Ac13E (106131314): adenylate cyclase 9 [K08049; EC 4.6.1.1]
Atg5 (106129432): autophagy-related protein 5 [K08339]
foxo (106143249): forkhead box protein O3 [K09408]
106137133: protein lethal(2)essential for life-like [K09542]
chico (106137782): insulin receptor substrate 1 [K16172]
Thor (106143439): eukaryotic translation initiation factor 4E binding protein 2 [K18644]

This pathway is Longevity regulating pathway - multiple species - Amyelois transitella (navel orangeworm).
KEGG pathway atra04213
Class: Organismal Systems > Aging

Aging is a complex process of accumulation of molecular, cellular, and organ damage, leading to loss of function and increased vulnerability to disease and death. Despite the complexity of aging, recent work has shown that dietary restriction (DR) and genetic down-regulation of nutrient-sensing pathways, namely IIS (insulin/insulin-like growth factor signalling) and TOR (target-of- rapamycin) can substantially increase healthy life span of laboratory model organisms. These nutrient signaling pathways are conserved in various organisms. In worms, flies, and mammals, DR reduces signalling through IIS/TOR pathways, deactivating the PI3K/Akt/TOR intracellular signalling cascade and consequently activating the antiaging FOXO family transcription factor(s). In yeast, the effects of DR on life- span extension are associated with reduced activities of the TOR/Sch9 and Ras/PKA pathways and require the serine-threonine kinase Rim15 and transcription factors Gis1 and Msn2/4. These transcription factors (FOXO, DAF-16, Gis1, and Msn2/4) transactivate genes involved in resistance to oxidative stress, energy metabolism, DNA damage repair, glucose metabolism, autophagy and protection of proteins by chaperones.
